Organism: Lotus japonicus
Source: MapMan bin assignment (PLAZA 5.0)

Genes assigned to this bin (3):
- Lj2g0006346
- Lj6g0000515
- Lj4g0011617

MapMan bin: Lipid metabolism > lipid degradation > fatty acid degradation > core beta-oxidation > multifunctional enzyme (MFP)
Identifier: 5.7.3.2.2
Parent bin: Lipid metabolism > lipid degradation > fatty acid degradation > core beta-oxidation
